A KEGG organism pathway
Organism: Serratia ficaria (Prokaryotes > Bacteria > Enterobacteria > Serratia)
Genes are placed on KEGG's reference pathway by orthology. The organism may not use every step.

[Genes]
- wecA_1 (SAMEA4384070_0126): Undecaprenyl-phosphate alpha-N-acetylglucosaminyl 1-phosphate transferase [K02851; EC 2.7.8.33, 2.7.8.35]
- wecA_2 (SAMEA4384070_2911): Undecaprenyl-phosphate alpha-N-acetylglucosaminyl 1-phosphate transferase [K02851; EC 2.7.8.33, 2.7.8.35]

This pathway is O-Antigen repeat unit biosynthesis - Serratia ficaria.
KEGG pathway sfj00542
Class: Metabolism > Glycan biosynthesis and metabolism
